A KEGG organism pathway
Organism: Pseudarthrobacter phenanthrenivorans (Prokaryotes > Bacteria > Actinomycetota > Pseudarthrobacter)
The steps and any description are KEGG's general ones. This genome's genes are matched to them by orthology.

Reaction sequence 1 (genes listed for only part of it):
1) Palmitoyl-CoA => trans-Hexadec-2-enoyl-CoA. Palmitoyl-CoA + FAD <=> trans-Hexadec-2-enoyl-CoA + FADH2 (R01279, EC 1.3.3.6). Catalysed by acyl-CoA oxidase: Asphe3_18640.
2) trans-Hexadec-2-enoyl-CoA <=> (S)-3-Hydroxyhexadecanoyl-CoA. (S)-3-Hydroxyhexadecanoyl-CoA <=> trans-Hexadec-2-enoyl-CoA + H2O (R04738, EC 4.2.1.17). Catalysed by enoyl-CoA hydratase: Asphe3_05250.
3) (S)-3-Hydroxyhexadecanoyl-CoA <=> 3-Oxopalmitoyl-CoA. Reaction R04737. No gene is listed for this step.
4) 3-Oxopalmitoyl-CoA <=> Tetradecanoyl-CoA + Acetyl-CoA. Tetradecanoyl-CoA + Acetyl-CoA <=> CoA + 3-Oxopalmitoyl-CoA (R03991, EC 2.3.1.16). Catalysed by acetyl-CoA acyltransferase: Asphe3_16280.
5) Tetradecanoyl-CoA => trans-Tetradec-2-enoyl-CoA. Tetradecanoyl-CoA + FAD <=> trans-Tetradec-2-enoyl-CoA + FADH2 (R03990, EC 1.3.3.6). Catalysed by acyl-CoA oxidase: Asphe3_18640.
6) trans-Tetradec-2-enoyl-CoA <=> (S)-3-Hydroxytetradecanoyl-CoA. (S)-3-Hydroxytetradecanoyl-CoA <=> trans-Tetradec-2-enoyl-CoA + H2O (R04740, EC 4.2.1.17). Catalysed by enoyl-CoA hydratase: Asphe3_05250.
7) (S)-3-Hydroxytetradecanoyl-CoA <=> 3-Oxotetradecanoyl-CoA. Reaction R04739. No gene is listed for this step.
8) 3-Oxotetradecanoyl-CoA <=> Lauroyl-CoA + Acetyl-CoA. Lauroyl-CoA + Acetyl-CoA <=> CoA + 3-Oxotetradecanoyl-CoA (R03858, EC 2.3.1.16). Catalysed by acetyl-CoA acyltransferase: Asphe3_16280.
9) Lauroyl-CoA => 2-trans-Dodecenoyl-CoA. Lauroyl-CoA + FAD <=> 2-trans-Dodecenoyl-CoA + FADH2 (R03857, EC 1.3.3.6). Catalysed by acyl-CoA oxidase: Asphe3_18640.
10) 2-trans-Dodecenoyl-CoA <=> (S)-3-Hydroxydodecanoyl-CoA. (S)-3-Hydroxydodecanoyl-CoA <=> 2-trans-Dodecenoyl-CoA + H2O (R04170, EC 4.2.1.17). Catalysed by enoyl-CoA hydratase: Asphe3_05250.
11) (S)-3-Hydroxydodecanoyl-CoA <=> 3-Oxododecanoyl-CoA. Reaction R04741. No gene is listed for this step.
12) 3-Oxododecanoyl-CoA <=> Decanoyl-CoA + Acetyl-CoA. Decanoyl-CoA + Acetyl-CoA <=> CoA + 3-Oxododecanoyl-CoA (R04742, EC 2.3.1.16). Catalysed by acetyl-CoA acyltransferase: Asphe3_16280.
13) Decanoyl-CoA => trans-Dec-2-enoyl-CoA. Decanoyl-CoA + FAD <=> trans-Dec-2-enoyl-CoA + FADH2 (R04754, EC 1.3.3.6). Catalysed by acyl-CoA oxidase: Asphe3_18640.
14) trans-Dec-2-enoyl-CoA <=> (S)-Hydroxydecanoyl-CoA. (S)-Hydroxydecanoyl-CoA <=> trans-Dec-2-enoyl-CoA + H2O (R04744, EC 4.2.1.17). Catalysed by enoyl-CoA hydratase: Asphe3_05250.
15) (S)-Hydroxydecanoyl-CoA <=> 3-Oxodecanoyl-CoA. Reaction R04743. No gene is listed for this step.
16) 3-Oxodecanoyl-CoA <=> Octanoyl-CoA + Acetyl-CoA. Octanoyl-CoA + Acetyl-CoA <=> CoA + 3-Oxodecanoyl-CoA (R03778, EC 2.3.1.16). Catalysed by acetyl-CoA acyltransferase: Asphe3_16280.
17) Octanoyl-CoA => trans-Oct-2-enoyl-CoA. Octanoyl-CoA + FAD <=> trans-Oct-2-enoyl-CoA + FADH2 (R03777, EC 1.3.3.6). Catalysed by acyl-CoA oxidase: Asphe3_18640.
18) trans-Oct-2-enoyl-CoA <=> (S)-3-Hydroxyoctanoyl-CoA. (S)-3-Hydroxyoctanoyl-CoA <=> trans-Oct-2-enoyl-CoA + H2O (R04746, EC 4.2.1.17). Catalysed by enoyl-CoA hydratase: Asphe3_05250.
19) (S)-3-Hydroxyoctanoyl-CoA <=> 3-Oxooctanoyl-CoA. Reaction R04745. No gene is listed for this step.
20) 3-Oxooctanoyl-CoA <=> Hexanoyl-CoA + Acetyl-CoA. Hexanoyl-CoA + Acetyl-CoA <=> CoA + 3-Oxooctanoyl-CoA (R04747, EC 2.3.1.16). Catalysed by acetyl-CoA acyltransferase: Asphe3_16280.
21) Hexanoyl-CoA => trans-Hex-2-enoyl-CoA. Hexanoyl-CoA + FAD <=> trans-Hex-2-enoyl-CoA + FADH2 (R04751, EC 1.3.3.6). Catalysed by acyl-CoA oxidase: Asphe3_18640.
22) trans-Hex-2-enoyl-CoA <=> (S)-Hydroxyhexanoyl-CoA. (S)-Hydroxyhexanoyl-CoA <=> trans-Hex-2-enoyl-CoA + H2O (R04749, EC 4.2.1.17). Catalysed by enoyl-CoA hydratase: Asphe3_05250.
23) (S)-Hydroxyhexanoyl-CoA <=> 3-Oxohexanoyl-CoA. Reaction R04748. No gene is listed for this step.
24) 3-Oxohexanoyl-CoA <=> Butanoyl-CoA + Acetyl-CoA. Acetyl-CoA + Butanoyl-CoA <=> CoA + 3-Oxohexanoyl-CoA (R01177, EC 2.3.1.16, 2.3.1.9). Catalysed by acetyl-CoA C-acetyltransferase: Asphe3_05390, Asphe3_18290, Asphe3_18660, Asphe3_28310; acetyl-CoA acyltransferase: Asphe3_16280.
25) Butanoyl-CoA => Crotonoyl-CoA. Butanoyl-CoA + FAD <=> FADH2 + Crotonoyl-CoA (R01175, EC 1.3.3.6). Catalysed by acyl-CoA oxidase: Asphe3_18640.
26) Crotonoyl-CoA <=> (S)-3-Hydroxybutanoyl-CoA. (S)-3-Hydroxybutanoyl-CoA <=> Crotonoyl-CoA + H2O (R03026, EC 4.2.1.17). Catalysed by enoyl-CoA hydratase: Asphe3_05250.
27) (S)-3-Hydroxybutanoyl-CoA <=> Acetoacetyl-CoA. Reaction R01975. No gene is listed for this step.
28) Acetoacetyl-CoA <=> Acetyl-CoA. 2 Acetyl-CoA <=> CoA + Acetoacetyl-CoA (R00238, EC 2.3.1.16, 2.3.1.9). Catalysed by acetyl-CoA C-acetyltransferase: Asphe3_05390, Asphe3_18290, Asphe3_18660, Asphe3_28310; acetyl-CoA acyltransferase: Asphe3_16280.

Further reactions:
Hexadecanoic acid <=> Palmitoyl-CoA. ATP + Hexadecanoic acid + CoA <=> AMP + Palmitoyl-CoA + Diphosphate (R01280, EC 6.2.1.3). Catalysed by long-chain-fatty-acid---CoA ligase: Asphe3_12310, Asphe3_15290.
Glutaryl-CoA => Crotonoyl-CoA. Glutaryl-CoA + FAD <=> FADH2 + Crotonoyl-CoA + CO2 (R02487, EC 1.3.8.6). Catalysed by glutaryl-CoA dehydrogenase: Asphe3_05300, Asphe3_06330, Asphe3_13550, Asphe3_28880.
Primary alcohol <=> Aldehyde. Primary alcohol + NAD+ <=> Aldehyde + NADH + H+ (R00623, EC 1.1.1.1). Catalysed by alcohol dehydrogenase, propanol-preferring: Asphe3_20930, Asphe3_29180.
Aldehyde <=> Fatty acid. Aldehyde + NAD+ + H2O <=> Fatty acid + NADH + H+ (R00631, EC 1.2.1.3). Catalysed by aldehyde dehydrogenase (NAD+): Asphe3_17620.
Oxidized rubredoxin => Reduced rubredoxin. 2 Reduced rubredoxin + NAD+ + H+ <=> 2 Oxidized rubredoxin + NADH (R02000, EC 1.18.1.3). Catalysed by 3-phenylpropionate/trans-cinnamate dioxygenase ferredoxin reductase component: Asphe3_12600, Asphe3_17600.

This pathway is Fatty acid degradation - Pseudarthrobacter phenanthrenivorans.
KEGG pathway apn00071
Class: Metabolism > Lipid metabolism

Modules complete in this genome:
beta-Oxidation, acyl-CoA synthesis (M00086)
